NAD(+) biosynthesis in Duganella guangzhouensis

Class: Cofactor biosynthesis. Proteins placed by automatic annotation (unreviewed entries).

Sub-pathway: iminoaspartate from L-aspartate (oxidase route)
Step 1 of 1: L-aspartate oxidase (EC 1.4.3.16). Genes: nadB (GJ699_06265, A0A6I2KV51)
  L-aspartate + O2 = iminosuccinate + H2O2 [RHEA:25876]

Sub-pathway: nicotinate D-ribonucleotide from nicotinate
Step 1 of 1: nicotinate phosphoribosyltransferase (EC 6.3.4.21). Genes: pncB (GJ699_31030, A0A6I2L854)
  5-phospho-alpha-D-ribose 1-diphosphate + nicotinate + ATP + H2O = nicotinate beta-D-ribonucleotide + ADP + phosphate + diphosphate [RHEA:36163]

Sub-pathway: quinolinate from L-kynurenine
Step 2 of 3: kynureninase (EC 3.7.1.3). Genes: kynU (GJ699_24315, A0A6I2L4Q8)
  3-hydroxy-L-kynurenine + H2O = 3-hydroxyanthranilate + L-alanine + H(+) [RHEA:25143]
  L-kynurenine + H2O = anthranilate + L-alanine + H(+) [RHEA:16813]

Sub-pathway: quinolinate from iminoaspartate
Step 1 of 1: quinolinate synthase (EC 2.5.1.72). Genes: nadA (GJ699_06285, A0A6I2KUC7)
  iminosuccinate + dihydroxyacetone phosphate = quinolinate + phosphate + 2 H2O + H(+) [RHEA:25888]

Sub-pathway: nicotinate D-ribonucleotide from quinolinate
Step 1 of 1: nicotinate-nucleotide diphosphorylase (carboxylating) (EC 2.4.2.19). Genes: GJ699_06280 (A0A6I2KYQ8)
  nicotinate beta-D-ribonucleotide + CO2 + diphosphate = quinolinate + 5-phospho-alpha-D-ribose 1-diphosphate + 2 H(+) [RHEA:12733]

Sub-pathway: deamido-NAD(+) from nicotinate D-ribonucleotide
Step 1 of 1: nicotinate-nucleotide adenylyltransferase (EC 2.7.7.18). Genes: nadD (GJ699_32175, A0A6I2L8Q9)
  nicotinate beta-D-ribonucleotide + ATP + H(+) = deamido-NAD(+) + diphosphate [RHEA:22860]

Sub-pathway: NAD(+) from deamido-NAD(+) (L-Gln route)
Step 1 of 1: NAD(+) synthase (glutamine-hydrolyzing) (EC 6.3.5.1). Genes: nadE (GJ699_23185, A0A6I2L894)
  deamido-NAD(+) + L-glutamine + ATP + H2O = L-glutamate + AMP + diphosphate + NAD(+) + H(+) [RHEA:24384]
